Pathway: Biotin metabolism - Nguyenibacter sp. L1
KEGG pathway ngu00780
Organism: Nguyenibacter sp. L1 (Prokaryotes > Bacteria > Alphaproteobacteria > Nguyenibacter)
The steps and any description are KEGG's general ones. This genome's genes are matched to them by orthology.
Class: Metabolism > Metabolism of cofactors and vitamins

Pimeloyl-ACP biosynthesis, BioC-BioH pathway, malonyl-ACP => pimeloyl-ACP (module M00572, complete in this genome):
(1) Malonyl-[acyl-carrier protein] => Malonyl-[acp] methyl ester. S-Adenosyl-L-methionine + Malonyl-[acyl-carrier protein] <=> S-Adenosyl-L-homocysteine + Malonyl-[acp] methyl ester (R09543, EC 2.1.1.197). Catalysed by malonyl-CoA O-methyltransferase: bioD (QN315_00800).
(2) Malonyl-[acp] methyl ester => 3-Ketoglutaryl-[acp] methyl ester. Malonyl-[acp] methyl ester + Malonyl-[acyl-carrier protein] <=> 3-Ketoglutaryl-[acp] methyl ester + CO2 + Acyl-carrier protein (R10115, EC 2.3.1.179). Catalysed by 3-oxoacyl-[acyl-carrier-protein] synthase II: fabF (QN315_18970).
(3) 3-Ketoglutaryl-[acp] methyl ester => 3-Hydroxyglutaryl-[acp] methyl ester. 3-Ketoglutaryl-[acp] methyl ester + NADPH + H+ <=> 3-Hydroxyglutaryl-[acp] methyl ester + NADP+ (R10116, EC 1.1.1.100). Catalysed by 3-oxoacyl-[acyl-carrier protein] reductase: QN315_18095, fabG (QN315_18960), QN315_04760, QN315_05625, QN315_05685, QN315_06775, QN315_09220, QN315_09225, QN315_17745.
(4) 3-Hydroxyglutaryl-[acp] methyl ester => Enoylglutaryl-[acp] methyl ester. 3-Hydroxyglutaryl-[acp] methyl ester <=> Enoylglutaryl-[acp] methyl ester + H2O (R10117, EC 4.2.1.59). Catalysed by 3-hydroxyacyl-[acyl-carrier-protein] dehydratase: fabZ (QN315_01795).
(5) Enoylglutaryl-[acp] methyl ester => Glutaryl-[acp] methyl ester. Enoylglutaryl-[acp] methyl ester + NADPH + H+ <=> Glutaryl-[acp] methyl ester + NADP+ (R10118, EC 1.3.1.10). Catalysed by enoyl-[acyl-carrier protein] reductase I: fabI (QN315_17235).
(6) Glutaryl-[acp] methyl ester => 3-Ketopimeloyl-[acp] methyl ester. Glutaryl-[acp] methyl ester + Malonyl-[acyl-carrier protein] <=> 3-Ketopimeloyl-[acp] methyl ester + CO2 + Acyl-carrier protein (R10119, EC 2.3.1.179). Catalysed by 3-oxoacyl-[acyl-carrier-protein] synthase II: fabF.
(7) 3-Ketopimeloyl-[acp] methyl ester => 3-Hydroxypimeloyl-[acp] methyl ester. 3-Ketopimeloyl-[acp] methyl ester + NADPH + H+ <=> 3-Hydroxypimeloyl-[acp] methyl ester + NADP+ (R10120, EC 1.1.1.100). Catalysed by 3-oxoacyl-[acyl-carrier protein] reductase: QN315_18095, fabG, QN315_04760, QN315_05625, QN315_05685, QN315_06775, QN315_09220, QN315_09225, QN315_17745.
(8) 3-Hydroxypimeloyl-[acp] methyl ester => Enoylpimeloyl-[acp] methyl ester. 3-Hydroxypimeloyl-[acp] methyl ester <=> Enoylpimeloyl-[acp] methyl ester + H2O (R10121, EC 4.2.1.59). Catalysed by 3-hydroxyacyl-[acyl-carrier-protein] dehydratase: fabZ.
(9) Enoylpimeloyl-[acp] methyl ester => Pimeloyl-[acyl-carrier protein] methyl ester. Enoylpimeloyl-[acp] methyl ester + NADPH + H+ <=> Pimeloyl-[acyl-carrier protein] methyl ester + NADP+ (R10122, EC 1.3.1.10). Catalysed by enoyl-[acyl-carrier protein] reductase I: fabI.
(10) Pimeloyl-[acyl-carrier protein] methyl ester => Pimeloyl-[acyl-carrier protein]. Pimeloyl-[acyl-carrier protein] methyl ester + H2O <=> Pimeloyl-[acyl-carrier protein] + Methanol (R09725, EC 3.1.1.85). Catalysed by pimeloyl-[acyl-carrier protein] methyl ester esterase: QN315_00805.

Biotin biosynthesis, pimeloyl-ACP/CoA => biotin (module M00123, complete in this genome):
(1) Pimeloyl-[acyl-carrier protein] => 8-Amino-7-oxononanoate. Pimeloyl-[acyl-carrier protein] + L-Alanine <=> 8-Amino-7-oxononanoate + Acyl-carrier protein + CO2 (R10124, EC 2.3.1.47). Catalysed by 8-amino-7-oxononanoate synthase: QN315_19040, QN315_00810.
(2) New starting compound: Pimeloyl-CoA => 8-Amino-7-oxononanoate. Pimeloyl-CoA + L-Alanine <=> 8-Amino-7-oxononanoate + CoA + CO2 (R03210, EC 2.3.1.47). Catalysed by 8-amino-7-oxononanoate synthase: QN315_19040, QN315_00810.
(3) 8-Amino-7-oxononanoate => 7,8-Diaminononanoate. S-Adenosyl-L-methionine + 8-Amino-7-oxononanoate <=> S-Adenosyl-4-methylthio-2-oxobutanoate + 7,8-Diaminononanoate (R03231, EC 2.6.1.62). Catalysed by adenosylmethionine---8-amino-7-oxononanoate aminotransferase: QN315_00815.
(4) 7,8-Diaminononanoate => Dethiobiotin. ATP + 7,8-Diaminononanoate + CO2 <=> ADP + Orthophosphate + Dethiobiotin (R03182, EC 6.3.3.3). Catalysed by dethiobiotin synthetase: bioD.
(5) Dethiobiotin => Biotin. Dethiobiotin + Sulfur donor + 2 S-Adenosyl-L-methionine + 2 e- + 2 H+ <=> Biotin + 2 L-Methionine + 2 5'-Deoxyadenosine (R01078, EC 2.8.1.6). Catalysed by biotin synthase: bioB (QN315_18915), bioB (QN315_09315).

Further reactions:
- 8-Amino-7-(carboxyamino)nonanoate => Dethiobiotin. 8-Amino-7-(carboxyamino)nonanoate + ATP <=> Dethiobiotin + ADP + Orthophosphate (R12934, EC 6.3.3.3). Catalysed by dethiobiotin synthetase: bioD.
- Biotin => Biotinyl-5'-AMP. ATP + Biotin <=> Diphosphate + Biotinyl-5'-AMP (R01074, EC 6.3.4.15). Catalysed by BirA family transcriptional regulator, biotin operon repressor / biotin---[acetyl-CoA-carboxylase] ligase: QN315_18665.
- Biotinyl-5'-AMP => Holo-[carboxylase]. Biotinyl-5'-AMP + Apo-[carboxylase] <=> AMP + Holo-[carboxylase] (R05145, EC 6.3.4.15). Catalysed by BirA family transcriptional regulator, biotin operon repressor / biotin---[acetyl-CoA-carboxylase] ligase: QN315_18665.

Modules complete in this genome:
- Biotin biosynthesis, pimeloyl-ACP/CoA => biotin (M00123)
- Pimeloyl-ACP biosynthesis, BioC-BioH pathway, malonyl-ACP => pimeloyl-ACP (M00572)
